# Glycerolipid metabolism - Corallococcus coralloides
KEGG pathway ccx00561
Organism: Corallococcus coralloides (Prokaryotes > Bacteria > Myxococcota > Corallococcus)
Genes are placed on KEGG's reference pathway by orthology. The organism may not use every step.
Class: Metabolism > Lipid metabolism

Triacylglycerol biosynthesis (module M00089, partly present)
(1) sn-Glycerol 3-phosphate => 1-Acyl-sn-glycerol 3-phosphate. sn-Glycerol 3-phosphate + Acyl-CoA <=> 1-Acyl-sn-glycerol 3-phosphate + CoA (R00851, EC 2.3.1.15). Catalysed by glycerol-3-phosphate O-acyltransferase: plsB (COCOR_03032); glycerol-3-phosphate O-acyltransferase / dihydroxyacetone phosphate acyltransferase: COCOR_06255.
(2) 1-Acyl-sn-glycerol 3-phosphate => Phosphatidate. Phosphatidate + CoA <=> 1-Acyl-sn-glycerol 3-phosphate + Acyl-CoA (R02241, EC 2.3.1.51). Catalysed by 1-acyl-sn-glycerol-3-phosphate acyltransferase: plsC (COCOR_00909), plsC1 (COCOR_02898), plsC2 (COCOR_03074), plsC4 (COCOR_06071), aas (COCOR_06552).
(3) Phosphatidate => 1,2-Diacyl-sn-glycerol. Reaction R02239. No gene is listed for this step.
(4) 1,2-Diacyl-sn-glycerol => Triacylglycerol. Triacylglycerol + CoA <=> 1,2-Diacyl-sn-glycerol + Acyl-CoA (R02251, EC 2.3.1.20). Catalysed by wax synthase / diacylglycerol O-acyltransferase: COCOR_01083.

Acylglycerol degradation (module M00098, partly present)
(1) Triacylglycerol => 1,2-Diacyl-sn-glycerol. Triacylglycerol + H2O <=> 1,2-Diacyl-sn-glycerol + Fatty acid (R02250, EC 3.1.1.3). Catalysed by triacylglycerol lipase: COCOR_02115, lip (COCOR_05273).
(2) 1,2-Diacyl-sn-glycerol => 1-Acylglycerol. 1,2-Diacyl-sn-glycerol + H2O <=> 1-Acylglycerol + Fatty acid (R02687, EC 3.1.1.3). Catalysed by triacylglycerol lipase: COCOR_02115, lip.
(3) 1-Acylglycerol => Glycerol. Reaction R01351. No gene is listed for this step.

Further reactions
* Glycerol => sn-Glycerol 3-phosphate. ATP + Glycerol <=> ADP + sn-Glycerol 3-phosphate (R00847, EC 2.7.1.30). Catalysed by glycerol kinase: glpK (COCOR_07368).
* Acyl phosphate + sn-Glycerol 3-phosphate => 1-Acyl-sn-glycerol 3-phosphate. Acyl phosphate + sn-Glycerol 3-phosphate <=> 1-Acyl-sn-glycerol 3-phosphate + Orthophosphate (R12241, EC 2.3.1.275). Catalysed by acyl phosphate:glycerol-3-phosphate acyltransferase: plsY (COCOR_01357).
* 1,2-Diacyl-sn-glycerol => Phosphatidate. ATP + 1,2-Diacyl-sn-glycerol <=> ADP + Phosphatidate (R02240, EC 2.7.1.107). Catalysed by diacylglycerol kinase (ATP): COCOR_05248.
* D-Glyceraldehyde <=> D-Glycerate. D-Glyceraldehyde + NAD+ + H2O <=> D-Glycerate + NADH + H+ (R01752, EC 1.2.1.3). Catalysed by aldehyde dehydrogenase (NAD+): alkH (COCOR_00535), alkH1 (COCOR_00536), ywdH (COCOR_02167), dhaS (COCOR_06121).
* D-Glycerate => 2-Phospho-D-glycerate. D-Glycerate + ATP <=> 2-Phospho-D-glycerate + ADP (R08572, EC 2.7.1.165). Catalysed by glycerate 2-kinase: glxK (COCOR_06066).
* Glycerol <=> D-Glyceraldehyde. Glycerol + NADP+ <=> D-Glyceraldehyde + NADPH + H+ (R01041, EC 1.1.1.2). Catalysed by alcohol dehydrogenase (NADP+): adhc (COCOR_00809), adhA (COCOR_03474), adhc1 (COCOR_04554).
* Acyl-[acyl-carrier protein] => Acyl phosphate. Acyl-[acyl-carrier protein] + Orthophosphate <=> Acyl phosphate + Acyl-carrier protein (R12240, EC 2.3.1.274). Catalysed by phosphate acyltransferase: plsX1 (COCOR_02623), plsX (COCOR_05546).
